A KEGG organism pathway
Organism: Klebsiella quasivariicola (Prokaryotes > Bacteria > Enterobacteria > Klebsiella)
Projected from a reference pathway through KEGG orthologs, so not all of it need apply to this organism.
Only part of this genome's gene assignments is listed here.

Reaction sequence 1 (genes listed for only part of it)
1. L-Lysine => Cadaverine. Reaction R00462.
2. Cadaverine => 5-Aminopentanal. Cadaverine + 2-Oxoglutarate <=> 5-Aminopentanal + L-Glutamate (R12214, EC 2.6.1.82). Catalysed by putrescine aminotransferase: ygjG (B8P98_03285).
3. 5-Aminopentanal => 5-Aminopentanoate. 5-Aminopentanal + NAD+ + H2O <=> 5-Aminopentanoate + NADH + H+ (R12215, EC 1.2.1.19). Catalysed by aminobutyraldehyde dehydrogenase: patD (B8P98_12870).
4. 5-Aminopentanoate <=> 5-Oxopentanoate. 5-Aminopentanoate + 2-Oxoglutarate <=> 5-Oxopentanoate + L-Glutamate (R02274, EC 2.6.1.48). Catalysed by 4-aminobutyrate aminotransferase / (S)-3-amino-2-methylpropionate transaminase / 5-aminovalerate transaminase: B8P98_22320.
5. 5-Oxopentanoate <=> Glutarate. 5-Oxopentanoate + NAD+ + H2O <=> Glutarate + NADH + H+ (R02401, EC 1.2.1.20). Catalysed by succinate-semialdehyde dehydrogenase / glutarate-semialdehyde dehydrogenase: B8P98_22315, B8P98_24270.
6. Glutarate + 2-Oxoglutarate => (S)-2-Hydroxyglutarate + Succinate. Reaction R12216.
7. (S)-2-Hydroxyglutarate => 2-Oxoglutarate. Reaction R12217.

Further reactions
Crotonoyl-CoA => (S)-3-Hydroxybutanoyl-CoA. (S)-3-Hydroxybutanoyl-CoA <=> Crotonoyl-CoA + H2O (R03026, EC 4.2.1.17). Catalysed by enoyl-CoA hydratase: B8P98_15245; 3-hydroxyacyl-CoA dehydrogenase / enoyl-CoA hydratase / 3-hydroxybutyryl-CoA epimerase: B8P98_08105; 3-hydroxyacyl-CoA dehydrogenase / enoyl-CoA hydratase / 3-hydroxybutyryl-CoA epimerase / enoyl-CoA isomerase: fadB (B8P98_26540).
(S)-3-Hydroxybutanoyl-CoA <=> Acetoacetyl-CoA. (S)-3-Hydroxybutanoyl-CoA + NAD+ <=> Acetoacetyl-CoA + NADH + H+ (R01975, EC 1.1.1.35). Catalysed by 3-hydroxyacyl-CoA dehydrogenase / enoyl-CoA hydratase / 3-hydroxybutyryl-CoA epimerase: B8P98_08105; 3-hydroxyacyl-CoA dehydrogenase / enoyl-CoA hydratase / 3-hydroxybutyryl-CoA epimerase / enoyl-CoA isomerase: fadB.
Acetoacetyl-CoA => Acetyl-CoA. 2 Acetyl-CoA <=> CoA + Acetoacetyl-CoA (R00238, EC 2.3.1.9). Catalysed by acetyl-CoA C-acetyltransferase: B8P98_04690, B8P98_12140.
[Dihydrolipoyllysine-residue succinyltransferase] S-glutaryldihydrolipoyllysine => Glutaryl-CoA. Glutaryl-CoA + Enzyme N6-(dihydrolipoyl)lysine <=> CoA + [Dihydrolipoyllysine-residue succinyltransferase] S-glutaryldihydrolipoyllysine (R02571, EC 2.3.1.61). Catalysed by 2-oxoglutarate dehydrogenase E2 component (dihydrolipoamide succinyltransferase): B8P98_19975.
Enzyme N6-(dihydrolipoyl)lysine => Enzyme N6-(lipoyl)lysine. Enzyme N6-(dihydrolipoyl)lysine + NAD+ <=> Enzyme N6-(lipoyl)lysine + NADH + H+ (R07618, EC 1.8.1.4). Catalysed by dihydrolipoyl dehydrogenase: lpdA (B8P98_22245), lpdA (B8P98_23125).

The pathway described above: Lysine degradation - Klebsiella quasivariicola
KEGG pathway kqv00310
Class: Metabolism > Amino acid metabolism

Modules complete in this genome
Lysine degradation, bacteria, L-lysine => succinate (M00956)
